eugenol and isoeugenol biosynthesis

Organism: Beta vulgaris subsp. vulgaris
Source: SugarbeetCyc enzyme list, placed on PMN pathways by enzyme name (computationally predicted pathway/genome database)

Identifier: PWY-5859
Pathway class: Cinnamate Biosynthesis
Linked pathways: coniferyl alcohol -> phenylpropanoid biosynthesis
Evidence in the reference record: computational

Summary (from the reference record of this pathway):
Eugenol and isoeugenol are scent volatiles of the phenylpropene type that plants emit as attractants and in defense. The phenylpropenes have a phenyl ring with a propenyl side chain derived from coumaryl, coniferyl and sinapyl alcohol which precursors of the lignin biosynthetic pathway [PMID 17912370]. Eugenol has been in the forefront of the spice trade since ancient times, the food-preserving and analgesic properties of eugenol-rich clove has led discoveries of new nations and trade routes. The characteristic scent of basil plant is due to the volatile eugenol, produced by the enzyme eugenol synthase [PMID 17912370]. The antimicrobial properties of neutrophils are shown to be inhibited by eugenol [PMID 18215676]. Different plants emit them in combinations of varying amounts which imparts the distinctive aromas of flowers, in Clarkia the flowers emit an equal mixture of eugenol and isogenol giving them strong scents [PMID 18208524] and in Petunia the flowers emit more isoeugenol and small amounts of eugenol having odor similar to freshly cut herbs. The emission of these scent volatiles are diurnal in Petunia, the maximum being at midnight [PMID 17241449].

Steps:
1. coniferyl alcohol + acetyl-CoA => coniferyl acetate + coenzyme A (EC 2.3.1.224; RXN-9244)
   no enzyme is linked to this step in the database
2. coniferyl acetate + NADPH => isoeugenol + acetate + NADP+ (EC 1.1.1.319; RXN-9246)
   no enzyme is linked to this step in the database
3. coniferyl acetate + NADPH => eugenol + acetate + NADP+ (EC 1.1.1.318; RXN-9245)
   enzyme: Eugenol synthase, encoded by BV9_217240_SCCH
   follows step 1

Genes (1): BV9_217240_SCCH
